# RNA biosynthesis > RNA polymerase II-dependent transcription

Organism: Arabidopsis thaliana
Source: MapMan bin assignment (MapMan store resource 532)

RNA biosynthesis > RNA polymerase II-dependent transcription > RNA polymerase-II assembly and nuclear import (5):
- AT4G12790 (P-loop containing nucleoside triphosphate hydrolases superfamily protein)
- AT5G26760 (RNA polymerase II subunit B1 CTD phosphatase RPAP2-like protein)
- QQT1 (P-loop containing nucleoside triphosphate hydrolases superfamily protein)
- QQT2 (P-loop containing nucleoside triphosphate hydrolases superfamily protein)
- TPR5 (Tetratricopeptide repeat (TPR)-like superfamily protein)

RNA biosynthesis > RNA polymerase II-dependent transcription > RNA polymerase-II phosphorylation/dephosphorylation (10):
- AT5G45190 (Cyclin family protein)
- CDKC2 (cyclin dependent kinase group C2)
- CDKC;1 (cyclin-dependent kinase C;1)
- CPL1 (C-terminal domain phosphatase-like 1)
- CPL2 (carboxyl-terminal domain (ctd) phosphatase-like 2)
- CPL4 (C-terminal domain phosphatase-like 4)
- CYCT1;4 (Cyclin family protein)
- SSP4 (SCP1-like small phosphatase 4)
- SSP4b (SCP1-like small phosphatase 4b)
- SSP5 (SCP1-like small phosphatase 5)

RNA biosynthesis > RNA polymerase II-dependent transcription > transcription initiation (37):
- AT1G03280 (Transcription factor TFIIE, alpha subunit)
- AT1G07470 (Transcription factor IIA, alpha/beta subunit)
- AT1G07480 (Transcription factor IIA, alpha/beta subunit)
- AT1G12400 (Nucleotide excision repair, TFIIH, subunit TTDA)
- AT1G18340 (basal transcription factor complex subunit-like protein)
- AT1G55750 (BSD domain (BTF2-like transcription factors, Synapse-associated proteins and DOS2-like proteins))
- AT1G62886 (Nucleotide excision repair, TFIIH, subunit TTDA)
- AT1G75510 (Transcription initiation factor IIF, beta subunit)
- AT3G10330 (Cyclin-like family protein)
- AT3G52270 (Transcription initiation factor IIF, beta subunit)
- AT3G53270 (Small nuclear RNA activating complex (SNAPc), subunit SNAP43 protein)
- AT3G61420 (BSD domain (BTF2-like transcription factors, Synapse-associated proteins and DOS2-like proteins))
- AT4G17020 (transcription factor-like protein)
- AT4G20330 (Transcription initiation factor TFIIE, beta subunit)
- AT4G20340 (Transcription factor TFIIE, alpha subunit)
- AT4G20810 (transcription initiation factor IIE (TFIIE) alpha subunit family protein / general transcription factor TFIIE family protein)
- AT4G21010 (Transcription initiation factor TFIIE, beta subunit)
- AT4G24440 (transcription initiation factor IIA gamma chain / TFIIA-gamma (TFIIA-S))
- AT4G30820 (cyclin-dependent kinase-activating kinase assembly factor-related / CDK-activating kinase assembly factor-like protein)
- AT5G19490 (Histone superfamily protein)
- AT5G59230 (transcription factor-like protein)
- CAK4 (CDK-activating kinase 4)
- CDKD1;1 (cyclin-dependent kinase D1;1)
- CDKD1;3 (cyclin-dependent kinase D1;3)
- CYCH;1 (cyclin H;1)
- GTF2H2 (general transcription factor II H2)
- MYB4R1 (myb domain protein 4r1)
- NF-YB12 (nuclear factor Y, subunit B12)
- NF-YB13 (nuclear factor Y, subunit B13)
- NF-YC11 (nuclear factor Y, subunit C11)
- RAP74 (transcription initiation factor IIF subunit alpha RAP74)
- RGD3 (ROOT GROWTH DEFECTIVE 3)
- SRD2 (snRNA activating complex family protein)
- TFIIB (transcription factor IIB)
- UVH6 (RAD3-like DNA-binding helicase protein)
- XPB1 (DNA repair helicase XPB1-like protein)
- XPB2 (homolog of Xeroderma pigmentosum complementation group B 2)

RNA biosynthesis > RNA polymerase II-dependent transcription > transcription co-activation (87):
SGF29b, AT5G19480, AT4G09070, AT2G10440, AT5G67410, SFR6, MED6, AT3G09180, AT3G52860, AT5G48640, CHR5, GAS41, ADA2B, AT2G28020, AT1G29580, AT3G27100, AT5G15570, GCT, AT5G02850, TAF6B, MED19A, AT4G33890, TAF4, AT3G01435, AT3G10820,
AT4G36080, TAF15, AT2G24530, TBP2, AT2G28230, CDKE;1, AT2G19390, MED22B, NRB4, TAF11b, AT1G01810, AT5G05140, AT2G14850, RECQL2, AT1G16430, TAFII21, AT1G23230, REF4, AT5G20170, AT4G31440, AT2G17930, AT5G58575, MED31, AT4G29790, MED9,
TAF11, SGF29a, SWP, AT1G15770, MED21, CCT, AT1G26665, UBP22, TAF8, AT5G03220, HAF01, AT3G02160, AT5G48630, MED10A, AT2G22370, TAF5, HAG1, AT5G63480, TAFII59, TBP1, EER4, TAF7, RFR1, TAF12, TAF13,
ADA2A, MED32, AT1G72390, TAF14, AT5G03500, AT1G31240, HAF2, MED8, TAFII15, TAF4B, PFT1, TAF2

RNA biosynthesis > RNA polymerase II-dependent transcription > transcription elongation (23):
ABO1 AT1G63210 AT2G18410 AT2G34210 AT5G08565 DRL1 ELF7 ELF8 ELO1 ELO3 ELP2 ELP6 GTA2 GTB1 IWS1 IWS2 IYO PHP SPT42 TFIIS VIP3 VIP4 VIP5

RNA biosynthesis > RNA polymerase II-dependent transcription > transcription termination (10):
- AT1G16800 (P-loop containing nucleoside triphosphate hydrolases superfamily protein)
- AT1G24090 (RNase H family protein)
- AT1G29250 (Alba DNA/RNA-binding protein)
- AT2G31150 (ATP binding / ATPase)
- AT2G32000 (DNA topoisomerase, type IA, core)
- AT2G34160 (Alba DNA/RNA-binding protein)
- AT3G01410 (Polynucleotidyl transferase, ribonuclease H-like superfamily protein)
- AT5G51080 (RNase H family protein)
- DAN1 (Alba DNA/RNA-binding protein)
- RHON1 (Rho termination factor)

RNA biosynthesis > RNA polymerase II-dependent transcription > upstream transcription pausing (3):
- AT2G25640 (SPOC domain / Transcription elongation factor S-II protein)
- AT5G11430 (SPOC domain / Transcription elongation factor S-II protein)
- AT5G25520 (SPOC domain / Transcription elongation factor S-II protein)

Identifier: 15.3
Parent bin: RNA biosynthesis
Child terms with annotated genes: RNA biosynthesis > RNA polymerase II-dependent transcription > RNA polymerase-II assembly and nuclear import (5); RNA biosynthesis > RNA polymerase II-dependent transcription > RNA polymerase-II phosphorylation/dephosphorylation (10); RNA biosynthesis > RNA polymerase II-dependent transcription > transcription initiation (37); RNA biosynthesis > RNA polymerase II-dependent transcription > transcription co-activation (87); RNA biosynthesis > RNA polymerase II-dependent transcription > transcription elongation (23); RNA biosynthesis > RNA polymerase II-dependent transcription > transcription termination (10); RNA biosynthesis > RNA polymerase II-dependent transcription > upstream transcription pausing (3)
